Organism: Arachis duranensis
Source: PlantRegMap
Method: promoter motif matches that lie in conserved elements or pass the FunTFBS conservation filter

Targets with a functional binding site (FunTFBS) (6):
Aradu.HA9JS Aradu.QTT46 Aradu.HX7ZQ Aradu.7E0N8 Aradu.NIA9I Aradu.E0D21

Targets with a motif in a conserved element (40):
Aradu.V9KJV, Aradu.60IGT, Aradu.8C7UR, Aradu.8ML7Y, Aradu.S13QQ, Aradu.M39GH, Aradu.R35Q8, Aradu.YY51Q, Aradu.PLG77, Aradu.0K11B, Aradu.M2GYQ, Aradu.VUX24, Aradu.DR4JZ, Aradu.2ZM68, Aradu.X0VE4, Aradu.DA9QJ, Aradu.FY805, Aradu.HR82P, Aradu.EQ5GY, Aradu.HJ5GZ, Aradu.7CU75, Aradu.Q6T4I, Aradu.RCG14, Aradu.6F552, Aradu.73X1A,
Aradu.0Q76K, Aradu.QF91Q, Aradu.57QXA, Aradu.72KXP, Aradu.J13DP, Aradu.FI4YI, Aradu.5GC74, Aradu.I72L8, Aradu.FIU9K, Aradu.81HAH, Aradu.64HWK, Aradu.TCV7H, Aradu.29YNH, Aradu.3141H, Aradu.0MS0A

Regulon: Aradu.G1BFV targets
